One subsystem of 9913 (GEMsforTrophicLevels), a genome-scale metabolic model of Bos taurus: 242 reactions.

1. Metabolism (Formation/Degradation) of AlaArgCys
   2 H2O + Alanyl-Arginyl-Cysteine <=> alanine + arginine + cysteine  (cytosol)

2. Metabolism (Formation/Degradation) of AlaArgGly
   2 H2O + Alanyl-Arginyl-Glycine <=> alanine + arginine + glycine  (cytosol)

3. Metabolism (Formation/Degradation) of AlaAsnLeu
   2 H2O + Alanyl-Asparaginyl-Leucine <=> alanine + asparagine + leucine  (cytosol)

4. Metabolism (Formation/Degradation) of AlaGlyLys
   2 H2O + Alanyl-Glycyl-Lysine <=> alanine + glycine + lysine  (cytosol)

5. Metabolism (Formation/Degradation) of AlaHisAla
   2 H2O + Alanyl-Histidyl-Alanine <=> 2 alanine + histidine  (cytosol)

6. Metabolism (Formation/Degradation) of AlaLysThr
   2 H2O + Alanyl-Lysine-Threonine <=> alanine + lysine + threonine  (cytosol)

7. Metabolism (Formation/Degradation) of ArgAlaPhe
   2 H2O + Arginyl-Alanine-Phenylalanine <=> alanine + arginine + phenylalanine  (cytosol)

8. Metabolism (Formation/Degradation) of ArgAlaThr
   2 H2O + Arginyl-Alanyl-Threonine <=> alanine + arginine + threonine  (cytosol)

9. Metabolism (Formation/Degradation) of AspAlaArg
   2 H2O + Asparaginyl-Alanyl-Arginine <=> alanine + arginine + aspartate  (cytosol)

10. Metabolism (Formation/Degradation) of GluTrpAla
   2 H2O + Glutamyl-Tryptophanyl-Alanine <=> alanine + glutamate + tryptophan  (cytosol)

11. Metabolism (Formation/Degradation) of HisGlnAla
   2 H2O + Histidyl-Glutaminyl-Alanine <=> alanine + glutamine + histidine  (cytosol)

12. Metabolism (Formation/Degradation) of HisLysAla
   2 H2O + Histidyl-Lysyl-Alanine <=> alanine + histidine + lysine  (cytosol)

13. Metabolism (Formation/Degradation) of LeuAlaArg
   2 H2O + Leucyl-Alanyl-Arginine <=> alanine + arginine + leucine  (cytosol)

14. Metabolism (Formation/Degradation) of PheLysAla
   2 H2O + Phenylalanyl-Lysyl-Alanine <=> alanine + lysine + phenylalanine  (cytosol)

15. Metabolism (Formation/Degradation) of SerArgAla
   2 H2O + Seryl-Arginyl-Alanine <=> alanine + arginine + serine  (cytosol)

16. Metabolism (Formation/Degradation) of TrpAlaPro
   2 H2O + Tryptophanyl-Alanyl-Proline <=> alanine + proline + tryptophan  (cytosol)

17. Metabolism (Formation/Degradation) of TrpArgAla
   2 H2O + Tryptophanyl-Arginyl-Alanine <=> alanine + arginine + tryptophan  (cytosol)

18. Metabolism (Formation/Degradation) of TyrAla
   H2O + Tyrosyl-Alanine <=> alanine + tyrosine  (cytosol)

19. Metabolism (Formation/Degradation) of TyrAlaPhe
   2 H2O + Tyrosyl-Alaninyl-Phenylalanine <=> alanine + phenylalanine + tyrosine  (cytosol)

20. Metabolism (Formation/Degradation) of ArgLeuPhe
   2 H2O + Arginyl-Leucyl-Phenylalanine <=> arginine + leucine + phenylalanine  (cytosol)

21. Metabolism (Formation/Degradation) of ArgAlaAla
   arginine + D-alanyl-D-alanine <=> H2O + Arginyl-Alanyl-Alanine  (cytosol)

22. Metabolism (Formation/Degradation) of ArgArg
   H2O + Arginyl-Arginine <=> 2 arginine  (cytosol)

23. Metabolism (Formation/Degradation) of ArgArgLys
   2 H2O + Arginyl-Arginyl-Lysine <=> 2 arginine + lysine  (cytosol)

24. Metabolism (Formation/Degradation) of ArgArgMet
   2 H2O + Arginyl-Arginyl-Metheonine <=> 2 arginine + methionine  (cytosol)

25. Metabolism (Formation/Degradation) of ArgCysGly
   2 H2O + Arginyl-Cystinyl-Glycine <=> arginine + cysteine + glycine  (cytosol)

26. Metabolism (Formation/Degradation) of ArgCysSer
   2 H2O + Arginyl-Cystinyl-Serine <=> arginine + cysteine + serine  (cytosol)

27. Metabolism (Formation/Degradation) of ArgGluGlu
   2 H2O + Arginyl-Glutamyl-Glutamate <=> arginine + 2 glutamate  (cytosol)

28. Metabolism (Formation/Degradation) of ArgGluPro
   2 H2O + Arginyl-Glutamyl-Proline <=> arginine + glutamate + proline  (cytosol)

29. Metabolism (Formation/Degradation) of ArgGlyGly
   arginine + Glycyl-Glycine <=> H2O + Arginyl-Glycyl-Glycine  (cytosol)

30. Metabolism (Formation/Degradation) of ArgHisThr
   2 H2O + Arginyl-Histidyl-Threonine <=> arginine + histidine + threonine  (cytosol)

31. Metabolism (Formation/Degradation) of ArgLysAsp
   2 H2O + Arginyl-Lysyl-Aspartate <=> arginine + aspartate + lysine  (cytosol)

32. Metabolism (Formation/Degradation) of ArgPheArg
   2 H2O + Arginyl-Phenylalanine-Arginine <=> 2 arginine + phenylalanine  (cytosol)

33. Metabolism (Formation/Degradation) of ArgProMet
   2 H2O + Arginyl-Prolyl-Methionine <=> arginine + methionine + proline  (cytosol)

34. Metabolism (Formation/Degradation) of ArgProThr
   2 H2O + Arginyl-Prolyl-Threonine <=> arginine + proline + threonine  (cytosol)

35. Metabolism (Formation/Degradation) of ArgSerSer
   2 H2O + Arginyl-Seryl-Serine <=> arginine + 2 serine  (cytosol)

36. Metabolism (Formation/Degradation) of ArgtyrVal
   2 H2O + Argtyrval <=> arginine + tyrosine + valine  (cytosol)

37. Metabolism (Formation/Degradation) of ArgValCys
   2 H2O + Arginyl-Valyl-Cysteine <=> arginine + cysteine + valine  (cytosol)

38. Metabolism (Formation/Degradation) of ArgValTrp
   2 H2O + Arginyl-Valyl-Tryptophan <=> arginine + tryptophan + valine  (cytosol)

39. Metabolism (Formation/Degradation) of AsnAsnArg
   2 H2O + Asparaginyl-Asparaginyl-Arginine <=> arginine + 2 asparagine  (cytosol)

40. Metabolism (Formation/Degradation) of GluArgLeu
   2 H2O + Glutaminyl-Arginyl-Leucine <=> arginine + glutamate + leucine  (cytosol)

41. Metabolism (Formation/Degradation) of HisArgCys
   2 H2O + Histidyl-Arginyl-Cysteine <=> arginine + cysteine + histidine  (cytosol)

42. Metabolism (Formation/Degradation) of HisArgSer
   2 H2O + Histidyl-Arginyl-Serine <=> arginine + histidine + serine  (cytosol)

43. Metabolism (Formation/Degradation) of HisPheArg
   2 H2O + Histidyl-Phenylalanyl-Arginine <=> arginine + histidine + phenylalanine  (cytosol)

44. Metabolism (Formation/Degradation) of IleArgIle
   2 H2O + Isoleucyl-Arginyl-Isoleucine <=> arginine + 2 isoleucine  (cytosol)

45. Metabolism (Formation/Degradation) of IleGlyArg
   2 H2O + Isolecyl-Glycyl-Arginine <=> arginine + glycine + isoleucine  (cytosol)

46. Metabolism (Formation/Degradation) of IleSerArg
   2 H2O + Isolecyl-Seryl-Arginine <=> arginine + isoleucine + serine  (cytosol)

47. Metabolism (Formation/Degradation) of LeuProArg
   2 H2O + Leucyl-Prolyl-Arginine <=> arginine + leucine + proline  (cytosol)

48. Metabolism (Formation/Degradation) of LeuTrpArg
   2 H2O + Leucyl-Tryptophanyl-Arginine <=> arginine + leucine + tryptophan  (cytosol)

49. Metabolism (Formation/Degradation) of LysArgLeu
   H+ + 2 H2O + Lysyl-Arginyl-Leucine <=> arginine + leucine + lysine  (cytosol)

50. Metabolism (Formation/Degradation) of LysTrpArg
   2 H2O + Lysyl-Tryptophanyl-Arginine <=> arginine + lysine + tryptophan  (cytosol)

51. Metabolism (Formation/Degradation) of MetArgLeu
   2 H2O + Methionyl-Arginyl-Leucine <=> arginine + leucine + methionine  (cytosol)

52. Metabolism (Formation/Degradation) of MetGlyArg
   2 H2O + Methionyl-Glycyl-Arginine <=> arginine + glycine + methionine  (cytosol)

53. Metabolism (Formation/Degradation) of MetPheArg
   2 H2O + Methionyl-Phenylalanyl-Arginine <=> arginine + methionine + phenylalanine  (cytosol)

54. Metabolism (Formation/Degradation) of PheProArg
   2 H2O + Phenylalanyl-Prolyl-Arginine <=> arginine + phenylalanine + proline  (cytosol)

55. Metabolism (Formation/Degradation) of ProArgAsp
   2 H2O + Prolyl-Arginyl-Aspartate <=> arginine + aspartate + proline  (cytosol)

56. Metabolism (Formation/Degradation) of ProArgCys
   2 H2O + Prolyl-Arginyl-Cysteine <=> arginine + cysteine + proline  (cytosol)

57. Metabolism (Formation/Degradation) of ProLeuArg
   2 H2O + Prolyl-Leucyl-Arginine <=> arginine + leucine + proline  (cytosol)

58. Metabolism (Formation/Degradation) of ProProArg
   2 H2O + Prolyl-Prolyl-Arginine <=> arginine + 2 proline  (cytosol)

59. Metabolism (Formation/Degradation) of SerArgTrp
   2 H2O + Seryl-Arginyl-Tryptophan <=> arginine + serine + tryptophan  (cytosol)

60. Metabolism (Formation/Degradation) of SerCysArg
   2 H2O + Seryl-Cysteinyl-Arginine <=> arginine + cysteine + serine  (cytosol)

61. Metabolism (Formation/Degradation) of ThrArgtyr
   2 H2O + Threonyl-Arginyl-Tyrosine <=> arginine + threonine + tyrosine  (cytosol)

62. Metabolism (Formation/Degradation) of ThrIleArg
   2 H2O + Threonyl-Isoleucyl-Arginine <=> arginine + isoleucine + threonine  (cytosol)

63. Metabolism (Formation/Degradation) of ThrMetArg
   2 H2O + Threonyl-Methionyl-Arginine <=> arginine + methionine + threonine  (cytosol)

64. Metabolism (Formation/Degradation) of ThrPheArg
   2 H2O + Threonyl-Phenylalanyl-Arginine <=> arginine + phenylalanine + threonine  (cytosol)

65. Metabolism (Formation/Degradation) of ThrSerArg
   2 H2O + Threonyl-Seryl-Arginine <=> arginine + serine + threonine  (cytosol)

66. Metabolism (Formation/Degradation) of ThrThrArg
   2 H2O + Threonyl-Threonyl-Arginine <=> arginine + 2 threonine  (cytosol)

67. Metabolism (Formation/Degradation) of TrpMetArg
   2 H2O + Tryptophanyl-Methionyl-Arginine <=> arginine + methionine + tryptophan  (cytosol)

68. Metabolism (Formation/Degradation) of TyrArgGlu
   2 H2O + Tyrosyl-Arginyl-Glutamate <=> arginine + glutamate + tyrosine  (cytosol)

69. Metabolism (Formation/Degradation) of TyrArgSer
   2 H2O + Tyrosyl-Arginyl-Serine <=> arginine + serine + tyrosine  (cytosol)

70. Metabolism (Formation/Degradation) of TyrAspArg
   2 H2O + Tyrosyl-Aspartyl-Arginine <=> arginine + aspartate + tyrosine  (cytosol)

71. Metabolism (Formation/Degradation) of TyrLeuArg
   2 H2O + Tyrosyl-Leucyl-Arginine <=> arginine + leucine + tyrosine  (cytosol)

72. Metabolism (Formation/Degradation) of ValArgGly
   2 H2O + Valyl-Arginyl-Glycine <=> arginine + glycine + valine  (cytosol)

73. Metabolism (Formation/Degradation) of ValPheArg
   2 H2O + Valyl-Phenylalanyl-Arginine <=> arginine + phenylalanine + valine  (cytosol)

74. Metabolism (Formation/Degradation) of ValSerArg
   2 H2O + Valyl-Seryl-Arginine <=> arginine + serine + valine  (cytosol)

75. Metabolism (Formation/Degradation) of CysSerMet
   2 H2O + Cystyl-Seryl-Methionine <=> cysteine + methionine + serine  (cytosol)

76. Metabolism (Formation/Degradation) of AsnCysCys
   2 H2O + Asparaginyl-Cysteinyl-Cysteine <=> asparagine + 2 cysteine  (cytosol)

77. Metabolism (Formation/Degradation) of AsnMetPro
   2 H2O + Asparaginyl-Methionyl-Proline <=> asparagine + methionine + proline  (cytosol)

78. Metabolism (Formation/Degradation) of AsnPheAsp
   2 H2O + Asparaginyl-Phenylalanyl-Aspartate <=> asparagine + aspartate + phenylalanine  (cytosol)

79. Metabolism (Formation/Degradation) of AsnPheCys
   2 H2O + Asparaginyl-Phenylalanyl-Cysteine <=> asparagine + cysteine + phenylalanine  (cytosol)

80. Metabolism (Formation/Degradation) of AsntyrGly
   2 H2O + Asparaginyl-Tyrosyl-Glycine <=> asparagine + glycine + tyrosine  (cytosol)

81. Metabolism (Formation/Degradation) of AsntyrPhe
   2 H2O + Asparaginyl-Tyrosyl-Phenylalanine <=> asparagine + phenylalanine + tyrosine  (cytosol)

82. Metabolism (Formation/Degradation) of AsntyrThr
   2 H2O + Asparaginyl-Tyrosyl-Threonine <=> asparagine + threonine + tyrosine  (cytosol)

83. Metabolism (Formation/Degradation) of AspAsnGlu
   2 H2O + Aspartyl-Asparaginyl-Glutamate <=> asparagine + aspartate + glutamate  (cytosol)

84. Metabolism (Formation/Degradation) of AspValAsn
   2 H2O + Aspartyl-Valyl-Asparagine <=> asparagine + aspartate + valine  (cytosol)

85. Metabolism (Formation/Degradation) of CysAsnMet
   2 H2O + Cystyl-Asparaginyl-Methionine <=> asparagine + cysteine + methionine  (cytosol)

86. Metabolism (Formation/Degradation) of CystyrAsn
   2 H2O + Cystyl-Tyrosyl-Asparagine <=> asparagine + cysteine + tyrosine  (cytosol)

87. Metabolism (Formation/Degradation) of GlnAsnGln
   2 H2O + Glutaminyl-Asparaginyl-Glutamine <=> asparagine + 2 glutamine  (cytosol)

88. Metabolism (Formation/Degradation) of GluAsnLeu
   2 H2O + Glutaminyl-Asparaginyl-Leucine <=> asparagine + glutamate + leucine  (cytosol)

89. Metabolism (Formation/Degradation) of GlyHisAsn
   2 H2O + Glycyl-Histidyl-Asparagine <=> asparagine + glycine + histidine  (cytosol)

90. Metabolism (Formation/Degradation) of IleAsnHis
   2 H2O + Isoleucyl-Asparaginyl-Histidine <=> asparagine + histidine + isoleucine  (cytosol)

91. Metabolism (Formation/Degradation) of LeuAsnAsp
   2 H2O + Leucyl-Asparaginyl-Aspartate <=> asparagine + aspartate + leucine  (cytosol)

92. Metabolism (Formation/Degradation) of MetAsntyr
   2 H2O + Methionyl-Asparaginyl-Tyrosine <=> asparagine + methionine + tyrosine  (cytosol)

93. Metabolism (Formation/Degradation) of PheAsnMet
   2 H2O + Phenylalanyl-Asparaginyl-Methionine <=> asparagine + methionine + phenylalanine  (cytosol)

94. Metabolism (Formation/Degradation) of PhePheAsn
   2 H2O + Phenylalanyl-Phenylalaninyl-Asparagine <=> asparagine + 2 phenylalanine  (cytosol)

95. Metabolism (Formation/Degradation) of ProAsnCys
   2 H2O + Prolyl-Asparaginyl-Cysteine <=> asparagine + cysteine + proline  (cytosol)

96. Metabolism (Formation/Degradation) of ThrAsntyr
   2 H2O + Threonyl-Asparaginyl-Tyrosine <=> asparagine + threonine + tyrosine  (cytosol)

97. Metabolism (Formation/Degradation) of ValHisAsn
   2 H2O + Valyl-Histidyl-Asparagine <=> asparagine + histidine + valine  (cytosol)

98. Metabolism (Formation/Degradation) of AspHisCys
   2 H2O + Aspartyl-Histidyl-Cysteine <=> aspartate + cysteine + histidine  (cytosol)

99. Metabolism (Formation/Degradation) of AspGlu
   H2O + Aspartyl-Glutamate <=> aspartate + glutamate  (cytosol)

100. Metabolism (Formation/Degradation) of AspGluPro
   2 H2O + Aspartyl-Glutamyl-Proline <=> aspartate + glutamate + proline  (cytosol)

101. Metabolism (Formation/Degradation) of AspGluTrp
   2 H2O + Aspartyl-Glutamyl-Tryptophan <=> aspartate + glutamate + tryptophan  (cytosol)

102. Metabolism (Formation/Degradation) of AspHisPro
   2 H2O + Aspartyl-Histidyl-Proline <=> aspartate + histidine + proline  (cytosol)

103. Metabolism (Formation/Degradation) of AspLysGlu
   2 H2O + Aspartyl-Lysyl-Glutamate <=> aspartate + glutamate + lysine  (cytosol)

104. Metabolism (Formation/Degradation) of AspLysHis
   2 H2O + Aspartyl-Lysyl-Histidine <=> aspartate + histidine + lysine  (cytosol)

105. Metabolism (Formation/Degradation) of AspMetAsp
   2 H2O + Aspartyl-Methionyl-Aspartate <=> 2 aspartate + methionine  (cytosol)

106. Metabolism (Formation/Degradation) of AspProLys
   2 H2O + Aspartyl-Prolyl-Lysine <=> aspartate + lysine + proline  (cytosol)

107. Metabolism (Formation/Degradation) of CysAspPhe
   2 H2O + Cystyl-Aspartyl-Phenylalanine <=> aspartate + cysteine + phenylalanine  (cytosol)

108. Metabolism (Formation/Degradation) of HisAsp
   H2O + Histidyl-Aspartate <=> aspartate + histidine  (cytosol)

109. Metabolism (Formation/Degradation) of IleAsp
   H2O + Isolecyl-Aspartate <=> aspartate + isoleucine  (cytosol)

110. Metabolism (Formation/Degradation) of LeuAspLys
   2 H2O + Leucyl-Aspartyl-Lysine <=> aspartate + leucine + lysine  (cytosol)

111. Metabolism (Formation/Degradation) of PheAsp
   H2O + Phenylalanyl-Aspartate <=> aspartate + phenylalanine  (cytosol)

112. Metabolism (Formation/Degradation) of PheLeuAsp
   2 H2O + Phenylalanyl-Leucyl-Aspartate <=> aspartate + leucine + phenylalanine  (cytosol)

113. Metabolism (Formation/Degradation) of TrpAspAsp
   2 H2O + Tryptophanyl-Aspartyl-Aspartate <=> 2 aspartate + tryptophan  (cytosol)

114. Metabolism (Formation/Degradation) of TrpValAsp
   2 H2O + Tryptophanyl-Valyl-Aspartate <=> aspartate + tryptophan + valine  (cytosol)

115. Metabolism (Formation/Degradation) of TrpGlyAsp
   2 H2O + Tryptophanyl-Glycyl-Aspartate <=> aspartate + glycine + tryptophan  (cytosol)

116. Metabolism (Formation/Degradation) of GlyHisLys
   2 H2O + Glycyl-Histidyl-Lysine <=> glycine + histidine + lysine  (cytosol)

117. Metabolism (Formation/Degradation) of GlyLysCys
   2 H2O + Glycyl-Lysyl-Cysteine <=> cysteine + glycine + lysine  (cytosol)

118. Metabolism (Formation/Degradation) of CysCys
   H2O + Cystyl-Cysteine <=> 2 cysteine  (cytosol)

119. Metabolism (Formation/Degradation) of CysGlnMet
   2 H2O + Cystyl-Glutaminyl-Methionine <=> cysteine + glutamine + methionine  (cytosol)

120. Metabolism (Formation/Degradation) of CysGluHis
   2 H2O + Cystyl-Glutamyl-Histidine <=> cysteine + glutamate + histidine  (cytosol)

121. Metabolism (Formation/Degradation) of CysGluTrp
   2 H2O + Cystyl-Glutamyl-Tryptophan <=> cysteine + glutamate + tryptophan  (cytosol)

122. Metabolism (Formation/Degradation) of CysLeuThr
   2 H2O + Cystyl-Leucyl-Threonine <=> cysteine + leucine + threonine  (cytosol)

123. Metabolism (Formation/Degradation) of HisCysCys
   2 H2O + Histidyl-Cystyl-Cysteine <=> 2 cysteine + histidine  (cytosol)

124. Metabolism (Formation/Degradation) of LysCysHis
   2 H2O + Lysyl-Cysteinyl-Histidine <=> cysteine + histidine + lysine  (cytosol)

125. Metabolism (Formation/Degradation) of ProCys
   H2O + Prolyl-Cysteine <=> cysteine + proline  (cytosol)

126. Metabolism (Formation/Degradation) of TyrCysGly
   2 H2O + Tyrosyl-Cysteinyl-Glycine <=> cysteine + glycine + tyrosine  (cytosol)

127. Metabolism (Formation/Degradation) of TyrCysThr
   2 H2O + Tyrosyl-Cysteinyl-Threonine <=> cysteine + threonine + tyrosine  (cytosol)

128. Metabolism (Formation/Degradation) of GluThr
   H2O + Glutamyl-Threonine <=> glutamate + threonine  (cytosol)

129. Metabolism (Formation/Degradation) of GlnProGlu
   2 H2O + Glutaminyl-Prolyl-Glutamate <=> glutamate + glutamine + proline  (cytosol)

130. Metabolism (Formation/Degradation) of GlnTrpGlu
   2 H2O + Glutaminyl-Tryptophanyl-Glutamate <=> glutamate + glutamine + tryptophan  (cytosol)

131. Metabolism (Formation/Degradation) of GluGlu
   H2O + Glutamyl-Glutamate <=> 2 glutamate  (cytosol)

132. Metabolism (Formation/Degradation) of GluIleLys
   2 H2O + Glutamyl-Isoleucyl-Lysine <=> glutamate + isoleucine + lysine  (cytosol)

133. Metabolism (Formation/Degradation) of GluLeu
   H2O + Glutamyl-Leucine <=> glutamate + leucine  (cytosol)

134. Metabolism (Formation/Degradation) of GluMet
   H2O + Glutamyl-Methionine <=> glutamate + methionine  (cytosol)

135. Metabolism (Formation/Degradation) of GluMetHis
   2 H2O + Glutamyl-Methioninyl-Histidine <=> glutamate + histidine + methionine  (cytosol)

136. Metabolism (Formation/Degradation) of GluThrLys
   2 H2O + Glutamyl-Threonyl-Lysine <=> glutamate + lysine + threonine  (cytosol)

137. Metabolism (Formation/Degradation) of HisGlu
   H2O + Histidyl-Glutamate <=> glutamate + histidine  (cytosol)

138. Metabolism (Formation/Degradation) of HisGluGln
   2 H2O + Histidyl-Glutamyl-Glutamine <=> glutamate + glutamine + histidine  (cytosol)

139. Metabolism (Formation/Degradation) of HisLysGlu
   2 H2O + Histidyl-Lysyl-Glutamate <=> glutamate + histidine + lysine  (cytosol)

140. Metabolism (Formation/Degradation) of IleGlnGlu
   2 H2O + Isolecyl-Glutaminyl-Glutamate <=> glutamate + glutamine + isoleucine  (cytosol)

141. Metabolism (Formation/Degradation) of LysGluGlu
   2 H2O + Lysyl-Glutamyl-Glutamate <=> 2 glutamate + lysine  (cytosol)

142. Metabolism (Formation/Degradation) of ProGluLys
   2 H2O + Prolyl-Glutamatsyl-Lysine <=> glutamate + lysine + proline  (cytosol)

143. Metabolism (Formation/Degradation) of SerGlyGlu
   2 H2O + Seryl-Glycyl-Glutamate <=> glutamate + glycine + serine  (cytosol)

144. Metabolism (Formation/Degradation) of ThrGlnGlu
   2 H2O + Threonyl-Glutaminyl-Glutamate <=> glutamate + glutamine + threonine  (cytosol)

145. Metabolism (Formation/Degradation) of TrpGluGly
   2 H2O + Tryptophanyl-Glutamyl-Glycine <=> glutamate + glycine + tryptophan  (cytosol)

146. Metabolism (Formation/Degradation) of TrpGluLeu
   2 H2O + Tryptophanyl-Glutamyl-Leucine <=> glutamate + leucine + tryptophan  (cytosol)

147. Metabolism (Formation/Degradation) of TrpGluPro
   2 H2O + Tryptophanyl-Glutamyl-Proline <=> glutamate + proline + tryptophan  (cytosol)

148. Metabolism (Formation/Degradation) of TrpGlutyr
   2 H2O + Tryptophanyl-Glutamyl-Tyrosine <=> glutamate + tryptophan + tyrosine  (cytosol)

149. Metabolism (Formation/Degradation) of TrpThrGlu
   2 H2O + Tryptophanyl-Threonyl-Glutamate <=> glutamate + threonine + tryptophan  (cytosol)

150. Metabolism (Formation/Degradation) of TyrGlu
   H2O + Tyrosyl-Glutamate <=> glutamate + tyrosine  (cytosol)

151. Metabolism (Formation/Degradation) of GlntyrLeu
   2 H2O + Glutaminyl-Tyrosyl-Leucine <=> glutamine + leucine + tyrosine  (cytosol)

152. Metabolism (Formation/Degradation) of GlnHisHis
   2 H2O + Glutaminyl-Histidyl-Histidine <=> glutamine + 2 histidine  (cytosol)

153. Metabolism (Formation/Degradation) of GlnHisLys
   2 H2O + Glutaminyl-Histidyl-Lysine <=> glutamine + histidine + lysine  (cytosol)

154. Metabolism (Formation/Degradation) of GlnLysLys
   2 H2O + Glutaminyl-Lysyl-Lysine <=> glutamine + 2 lysine  (cytosol)

155. Metabolism (Formation/Degradation) of GlnLysTrp
   2 H2O + Glutaminyl-Lysyl-Tryptophan <=> glutamine + lysine + tryptophan  (cytosol)

156. Metabolism (Formation/Degradation) of HisMetGln
   2 H2O + Histidyl-Methionyl-Glutamine <=> glutamine + histidine + methionine  (cytosol)

157. Metabolism (Formation/Degradation) of LysGlnPhe
   2 H2O + Lysyl-Glutaminyl-Phenylalanine <=> glutamine + lysine + phenylalanine  (cytosol)

158. Metabolism (Formation/Degradation) of MetGlntyr
   2 H2O + Methionyl-Glutaminyl-Tyrosine <=> glutamine + methionine + tyrosine  (cytosol)

159. Metabolism (Formation/Degradation) of PheGlnPhe
   2 H2O + Phenylalanyl-Glutaminyl-Phenylalanine <=> glutamine + 2 phenylalanine  (cytosol)

160. Metabolism (Formation/Degradation) of PhetyrGln
   2 H2O + Phenylalanyl-Tyrosinyl-Glutamine <=> glutamine + phenylalanine + tyrosine  (cytosol)

161. Metabolism (Formation/Degradation) of ProGlnPro
   2 H2O + Prolyl-Glutaminyl-Proline <=> glutamine + 2 proline  (cytosol)

162. Metabolism (Formation/Degradation) of ProValGln
   2 H2O + Prolyl-Valyl-Glutamine <=> glutamine + proline + valine  (cytosol)

163. Metabolism (Formation/Degradation) of ThrGlntyr
   2 H2O + Threonyl-Glutaminyl-Tyrosine <=> glutamine + threonine + tyrosine  (cytosol)

164. Metabolism (Formation/Degradation) of TrpGlnGln
   2 H2O + Tryptophanyl-Glutaminyl-Glutamine <=> 2 glutamine + tryptophan  (cytosol)

165. Metabolism (Formation/Degradation) of TrptyrGln
   2 H2O + Tryptophanyl-Tyrosyl-Glutamine <=> glutamine + tryptophan + tyrosine  (cytosol)

166. Metabolism (Formation/Degradation) of HisTrpHis
   2 H2O + Histidyl-Tryptophanyl-Histidine <=> 2 histidine + tryptophan  (cytosol)

167. Metabolism (Formation/Degradation) of GlyValHis
   2 H2O + Glycyl-Valyl-Histidine <=> glycine + histidine + valine  (cytosol)

168. Metabolism (Formation/Degradation) of GlyLysPhe
   2 H2O + Glycyl-Lysyl-Phenylalanine <=> glycine + lysine + phenylalanine  (cytosol)

169. Metabolism (Formation/Degradation) of GlytyrLys
   2 H2O + Glycyl-Tyrosyl-Lysine <=> glycine + lysine + tyrosine  (cytosol)

170. Metabolism (Formation/Degradation) of HisGlyLys
   2 H2O + Histidyl-Lysyl-Lysine <=> glycine + histidine + lysine  (cytosol)

171. Metabolism (Formation/Degradation) of TrpGlyVal
   2 H2O + Tryptophanyl-Glycyl-Valine <=> glycine + tryptophan + valine  (cytosol)

172. Metabolism (Formation/Degradation) of IleTrptyr
   2 H2O + Isolecyl-Tryptophanyl-Tyrosine <=> isoleucine + tryptophan + tyrosine  (cytosol)

173. Metabolism (Formation/Degradation) of HisLysIle
   2 H2O + Histidyl-Lysyl-Isoleucine <=> histidine + isoleucine + lysine  (cytosol)

174. Metabolism (Formation/Degradation) of HisHisLys
   2 H2O + Histidyl-Histidyl-Lysine <=> 2 histidine + lysine  (cytosol)

175. Metabolism (Formation/Degradation) of HisLysThr
   2 H2O + Histidyl-Lysyl-Threonine <=> histidine + lysine + threonine  (cytosol)

176. Metabolism (Formation/Degradation) of HisLysVal
   2 H2O + Histidyl-Lysyl-Valine <=> histidine + lysine + valine  (cytosol)

177. Metabolism (Formation/Degradation) of HisMet
   H2O + Histidyl-Methionine <=> histidine + methionine  (cytosol)

178. Metabolism (Formation/Degradation) of HisProLys
   2 H2O + Histidyl-Prolyl-Lysine <=> histidine + lysine + proline  (cytosol)

179. Metabolism (Formation/Degradation) of MetHisLys
   2 H2O + Methionyl-Histidyl-Lysine <=> histidine + lysine + methionine  (cytosol)

180. Metabolism (Formation/Degradation) of PheLeuHis
   2 H2O + Phenylalanyl-Leucyl-Histidine <=> histidine + leucine + phenylalanine  (cytosol)

181. Metabolism (Formation/Degradation) of ProHis
   H2O + Prolyl-Histidine <=> histidine + proline  (cytosol)

182. Metabolism (Formation/Degradation) of ProHistyr
   2 H2O + Prolyl-Histidyl-Tyrosine <=> H+ + histidine + proline + tyrosine  (cytosol)

183. Metabolism (Formation/Degradation) of SerLysHis
   2 H2O + Seryl-Lysyl-Histidine <=> histidine + lysine + serine  (cytosol)

184. Metabolism (Formation/Degradation) of SerTrpHis
   2 H2O + Seryl-Tryptophanyl-Histidine <=> histidine + serine + tryptophan  (cytosol)

185. Metabolism (Formation/Degradation) of ThrHisHis
   2 H2O + Threonyl-Histidinyl-Histidine <=> 2 histidine + threonine  (cytosol)

186. Metabolism (Formation/Degradation) of TrpHisMet
   2 H2O + Tryptophanyl-Histidyl-Methionine <=> histidine + methionine + tryptophan  (cytosol)

187. Metabolism (Formation/Degradation) of MetMetIle
   2 H2O + Methionyl-Methionyl-Isoleucine <=> isoleucine + 2 methionine  (cytosol)

188. Metabolism (Formation/Degradation) of IleProLys
   2 H2O + Isolecyl-Prolyl-Lysine <=> isoleucine + lysine + proline  (cytosol)

189. Metabolism (Formation/Degradation) of LysPheIle
   2 H2O + Lysyl-Phenylalanyl-Isoleucine <=> isoleucine + lysine + phenylalanine  (cytosol)

190. Metabolism (Formation/Degradation) of LystyrIle
   2 H2O + Lysyl-Tyrosyl-Isoleucine <=> isoleucine + lysine + tyrosine  (cytosol)

191. Metabolism (Formation/Degradation) of TrpIleLys
   2 H2O + Tryptophanyl-Isoleucyl-Lysine <=> isoleucine + lysine + tryptophan  (cytosol)

192. Metabolism (Formation/Degradation) of TrpIleTrp
   2 H2O + Tryptophanyl-Isoleucyl-Tryptophan <=> isoleucine + 2 tryptophan  (cytosol)

193. Metabolism (Formation/Degradation) of TrpThrIle
   2 H2O + Tryptophanyl-Threonyl-Isoleucine <=> isoleucine + threonine + tryptophan  (cytosol)

194. Metabolism (Formation/Degradation) of PhePheThr
   2 H2O + Phenylalanyl-Phenylalaninyl-Threonine <=> 2 phenylalanine + threonine  (cytosol)

195. Metabolism (Formation/Degradation) of LysValPhe
   2 H2O + Lysyl-Valyl-Phenylalanine <=> lysine + phenylalanine + valine  (cytosol)

196. Metabolism (Formation/Degradation) of LysLysLys
   2 H2O + Lysyl-Lysyl-Lysine <=> 3 lysine  (cytosol)

197. Metabolism (Formation/Degradation) of LysValTrp
   2 H2O + Lysyl-Valyl-Tryptophan <=> lysine + tryptophan + valine  (cytosol)

198. Metabolism (Formation/Degradation) of PheLysPro
   2 H2O + Phenylalanyl-Lysyl-Proline <=> lysine + phenylalanine + proline  (cytosol)

199. Metabolism (Formation/Degradation) of PheThrLys
   2 H2O + Phenylalanyl-Threonyl-Lysine <=> lysine + phenylalanine + threonine  (cytosol)

200. Metabolism (Formation/Degradation) of PhetyrLys
   2 H2O + Phenylalanyl-Tyrosinyl-Lysine <=> lysine + phenylalanine + tyrosine  (cytosol)

201. Metabolism (Formation/Degradation) of ProLysPro
   2 H2O + Prolyl-Lysyl-Proline <=> lysine + 2 proline  (cytosol)

202. Metabolism (Formation/Degradation) of ProTrpLys
   2 H2O + Prolyl-Tryptophanyl-Lysine <=> lysine + proline + tryptophan  (cytosol)

203. Metabolism (Formation/Degradation) of SerPheLys
   2 H2O + Seryl-Phenylalanyl-Lysine <=> lysine + phenylalanine + serine  (cytosol)

204. Metabolism (Formation/Degradation) of TrpLys
   H2O + Tryptophanyl-Lysine <=> lysine + tryptophan  (cytosol)

205. Metabolism (Formation/Degradation) of ValLystyr
   2 H2O + Valyl-Lysyl-Tyrosine <=> lysine + tyrosine + valine  (cytosol)

206. Metabolism (Formation/Degradation) of Leutyrtyr
   2 H2O + Leucyl-Tyrosyl-Tyrosine <=> leucine + 2 tyrosine  (cytosol)

207. Metabolism (Formation/Degradation) of LeuLeuTrp
   2 H2O + Leucyl-Leucyl-Tryptophan <=> 2 leucine + tryptophan  (cytosol)

208. Metabolism (Formation/Degradation) of LeuPro
   H2O + Leucyl-Proline <=> leucine + proline  (cytosol)

209. Metabolism (Formation/Degradation) of LeuSerTrp
   2 H2O + Leucyl-Seryl-Tryptophan <=> leucine + serine + tryptophan  (cytosol)

210. Metabolism (Formation/Degradation) of LeuTrp
   H2O + Leucyl-Tryptophan <=> leucine + tryptophan  (cytosol)

211. Metabolism (Formation/Degradation) of LeuVal
   H2O + Leucyl-Valine <=> leucine + valine  (cytosol)

212. Metabolism (Formation/Degradation) of PheLeu
   H2O + Phenylalanyl-Leucine <=> leucine + phenylalanine  (cytosol)

213. Metabolism (Formation/Degradation) of PheTrpLeu
   2 H2O + Phenylalanyl-Tryptophanyl-Leucine <=> leucine + phenylalanine + tryptophan  (cytosol)

214. Metabolism (Formation/Degradation) of TrpLeuVal
   2 H2O + Tryptophanyl-Leucyl-Valine <=> leucine + tryptophan + valine  (cytosol)

215. Metabolism (Formation/Degradation) of TrpProLeu
   2 H2O + Tryptophanyl-Prolyl-Leucine <=> leucine + proline + tryptophan  (cytosol)

216. Metabolism (Formation/Degradation) of ValLeuPhe
   2 H2O + Valyl-Leucyl-Phenylalanine <=> leucine + phenylalanine + valine  (cytosol)

217. Metabolism (Formation/Degradation) of MetTrpPhe
   2 H2O + Methionyl-Tryptophanyl-Phenylalanine <=> methionine + phenylalanine + tryptophan  (cytosol)

218. Metabolism (Formation/Degradation) of ThrtyrMet
   2 H2O + Threonyl-Tyrosyl-Methionine <=> methionine + threonine + tyrosine  (cytosol)

219. Metabolism (Formation/Degradation) of TrpMetVal
   2 H2O + Tryptophanyl-Methionyl-Valine <=> methionine + tryptophan + valine  (cytosol)

220. Metabolism (Formation/Degradation) of TyrValMet
   2 H2O + Tyrosyl-Valyl-Methionine <=> methionine + tyrosine + valine  (cytosol)

221. Metabolism (Formation/Degradation) of Phetyr
   H2O + Phenylalanyl-Tyrosine <=> phenylalanine + tyrosine  (cytosol)

222. Metabolism (Formation/Degradation) of PhePhe
   H2O + Phenylalanyl-Phenylalanine <=> 2 phenylalanine  (cytosol)

223. Metabolism (Formation/Degradation) of PheSerTrp
   2 H2O + Phenylalanyl-Seryl-Tryptophan <=> phenylalanine + serine + tryptophan  (cytosol)

224. Metabolism (Formation/Degradation) of ProPhe
   H2O + Prolyl-Phenylalanine <=> phenylalanine + proline  (cytosol)

225. Metabolism (Formation/Degradation) of TrpPhe
   H2O + Tryptophanyl-Phenylalanine <=> phenylalanine + tryptophan  (cytosol)

226. Metabolism (Formation/Degradation) of TyrPhetyr
   2 H2O + Tyrosyl-Phenylalanyl-Tyrosine <=> phenylalanine + 2 tyrosine  (cytosol)

227. Metabolism (Formation/Degradation) of TyrTrpPhe
   2 H2O + Tyrosyl-Tryptophanyl-Phenylalanine <=> phenylalanine + tryptophan + tyrosine  (cytosol)

228. Metabolism (Formation/Degradation) of ValTrpPhe
   2 H2O + Valyl-Tryptophanyl-Phenylalanine <=> phenylalanine + tryptophan + valine  (cytosol)

229. Metabolism (Formation/Degradation) of ProTrpThr
   2 H2O + Prolyl-Tryptophanyl-Threonine <=> proline + threonine + tryptophan  (cytosol)

230. Metabolism (Formation/Degradation) of ProProPro
   2 H2O + Prolyl-Prolyl-Proline <=> 3 proline  (cytosol)

231. Metabolism (Formation/Degradation) of TrpProVal
   2 H2O + Tryptophanyl-Prolyl-Valine <=> proline + tryptophan + valine  (cytosol)

232. Metabolism (Formation/Degradation) of ValProTrp
   2 H2O + Valyl-Prolyl-Tryptophan <=> proline + tryptophan + valine  (cytosol)

233. Metabolism (Formation/Degradation) of TrpGlyLeu
   tryptophan + Glycylleucine <=> H2O + Tryptophanyl-Glycyl-Leucine  (cytosol)

234. Metabolism (Formation/Degradation) of TrpGlyPhe
   tryptophan + Glycyl-Phenylalanine <=> H2O + Tryptophanyl-Glycyl-Phenylalanine  (cytosol)

235. Metabolism (Formation/Degradation) of TrpProGly
   tryptophan + L-Prolinylglycine <=> H+ + H2O + Tryptophanyl-Prolyl-Glycine  (cytosol)

236. Metabolism (Formation/Degradation) of TrpSertyr
   2 H2O + Tryptophanyl-Seryl-Tyrosine <=> serine + tryptophan + tyrosine  (cytosol)

237. Metabolism (Formation/Degradation) of TrpThrtyr
   2 H2O + Tryptophanyl-Threonyl-Tyrosine <=> threonine + tryptophan + tyrosine  (cytosol)

238. Metabolism (Formation/Degradation) of TyrThr
   H2O + Tyrosyl-Threonine <=> threonine + tyrosine  (cytosol)

239. Metabolism (Formation/Degradation) of Trptyrtyr
   2 H2O + Tryptophanyl-Tyrosyl-Tyrosine <=> tryptophan + 2 tyrosine  (cytosol)

240. Metabolism (Formation/Degradation) of ValTrpVal
   2 H2O + Valyl-Tryptophanyl-Valine <=> tryptophan + 2 valine  (cytosol)

241. Metabolism (Formation/Degradation) of ValVal
   H2O + Valyl-Valine <=> 2 valine  (cytosol)

242. Metabolism (Formation/Degradation) of Tyrtyr
   H2O + Tyrosyl-Tyrosine <=> 2 tyrosine  (cytosol)

Subsystem: Peptide metabolism